Organism: Rozella allomycis CSF55. Proteins placed by automatic annotation (unreviewed entries).

Member: 2-(3-amino-3-carboxypropyl)histidine synthase (EC 2.5.1.108). Genes: O9G_002701 (A0A075B0Y6)
  L-histidyl-[translation elongation factor 2] + S-adenosyl-L-methionine = 2-[(3S)-amino-3-carboxypropyl]-L-histidyl-[translation elongation factor 2] + S-methyl-5'-thioadenosine + H(+) [RHEA:36783]
Member: diphthine methyl ester synthase (EC 2.1.1.314). Genes: O9G_002178 (A0A075AUD3)
  2-[(3S)-amino-3-carboxypropyl]-L-histidyl-[translation elongation factor 2] + 4 S-adenosyl-L-methionine = diphthine methyl ester-[translation elongation factor 2] + 4 S-adenosyl-L-homocysteine + 3 H(+) [RHEA:42652]

Pathway: peptidyl-diphthamide biosynthesis (protein modification) in Rozella allomycis CSF55.
